Galactose metabolism in Roseinatronobacter ekhonensis

Class: Carbohydrate metabolism. Proteins placed by automatic annotation (unreviewed entries).

Member: UDP-glucose 4-epimerase (EC 5.1.3.2). Genes: galE_2 (ROE7235_02124, A0A3B0MFN4), galE_3 (ROE7235_02142, A0A3B0MX51)
  UDP-alpha-D-glucose = UDP-alpha-D-galactose [RHEA:22168]
